Organism: Acer truncatum
Source: MapMan bin assignment (PLAZA 5.0)

Genes assigned to this bin (4):
Atru.chr11.486, Atru.chr3.2858, Atru.chr5.44, Atru.chr5.75

MapMan bin: Protein homeostasis > protein quality control > Hsp60 chaperone system > Hsp60-co-chaperone (Hsp10)
Identifier: 19.1.7.3
Parent bin: Protein homeostasis > protein quality control > Hsp60 chaperone system
